# Selenocompound metabolism - Egibacter rhizosphaerae
KEGG pathway erz00450
Organism: Egibacter rhizosphaerae (Prokaryotes > Bacteria > Actinomycetota > Egibacter)
Genes are placed on KEGG's reference pathway by orthology. The organism may not use every step.
Class: Metabolism > Metabolism of other amino acids

Reactions
- L-Selenocysteine => L-Alanine + Hydrogen selenide. L-Selenocysteine + Reduced acceptor <=> Hydrogen selenide + L-Alanine + Acceptor (R03599, EC 4.4.1.16). Catalysed by cysteine desulfurase / selenocysteine lyase: sufS (ER308_18770), ER308_12910.
- Hydrogen selenide => Selenophosphoric acid. ATP + Hydrogen selenide + H2O <=> AMP + Selenophosphoric acid + Orthophosphate (R03595, EC 2.7.9.3). Catalysed by selenide, water dikinase: selD (ER308_03720).
- L-Seryl-tRNA(Sec) + Selenophosphoric acid => L-Selenocysteinyl-tRNA(Sec). L-Seryl-tRNA(Sec) + Selenophosphoric acid <=> L-Selenocysteinyl-tRNA(Sec) + Orthophosphate (R08219, EC 2.9.1.1). Catalysed by L-seryl-tRNA(Ser) seleniumtransferase: ER308_07675.
- Selenate => Adenylyl selenate. ATP + Selenate <=> Diphosphate + Adenylyl selenate (R04929, EC 2.7.7.4). Catalysed by sulfate adenylyltransferase subunit 1: ER308_15935; sulfate adenylyltransferase subunit 2: cysD (ER308_15930).
- L-Selenocysteine => L-Selenocystathionine. O-Phosphorylhomoserine + L-Selenocysteine <=> L-Selenocystathionine + Orthophosphate (R04944, EC 2.5.1.48). Catalysed by cystathionine gamma-synthase: ER308_11695, ER308_05580.
- Selenohomocysteine => L-Selenomethionine. Selenohomocysteine + 5-Methyltetrahydropteroyltri-L-glutamate <=> L-Selenomethionine + Tetrahydropteroyltri-L-glutamate (R09365, EC 2.1.1.13, 2.1.1.14). Catalysed by 5-methyltetrahydrofolate--homocysteine methyltransferase: metH (ER308_18535); 5-methyltetrahydropteroyltriglutamate--homocysteine methyltransferase: metE (ER308_16775).
- L-Selenomethionine => Selenomethionyl-tRNA(Met). ATP + L-Selenomethionine + tRNA(Met) <=> AMP + Diphosphate + Selenomethionyl-tRNA(Met) (R04773, EC 6.1.1.10). Catalysed by methionyl-tRNA synthetase: metG (ER308_16995).
- L-Selenocysteine => L-Selenocystathionine. O-Succinyl-L-homoserine + L-Selenocysteine <=> L-Selenocystathionine + Succinate (R04946, EC 2.5.1.48). Catalysed by cystathionine gamma-synthase: ER308_11695, ER308_05580.
- Selenite => Hydrogen selenide. Hydrogen selenide + 3 NADP+ + 3 H2O <=> Selenite + 3 NADPH + 5 H+ (R03596, EC 1.8.1.9). Catalysed by thioredoxin reductase (NADPH): ER308_11205, trxB (ER308_10880).
- Methylselenic acid => Methaneselenol. 2 NADPH + 2 H+ + Methylselenic acid <=> 2 NADP+ + 2 H2O + Methaneselenol (R09372, EC 1.8.1.9). Catalysed by thioredoxin reductase (NADPH): ER308_11205, trxB.
